ZNG1B
Organism: Homo sapiens
Evidence: text mining, prediction, high-throughput screens or automatic expansion of pathway diagrams; not curated as such by hand
Identifier: Q8IUF1
Protein name: Zinc-regulated GTPase metalloprotein activator 1B

Text-mined or predicted regulation:
- Transcription factors without a cited paper, each regulates transcription of ZNG1B: CTCF, E2F1, FOS, FOXA1, GATA3, TAL1, TFAP2C [PAZAR, DoRothEA confidence D]